L-leucine degradation in Bombus impatiens

Class: Amino-acid degradation. Proteins placed by automatic annotation (unreviewed entries).

Sub-pathway: (S)-3-hydroxy-3-methylglutaryl-CoA from 3-isovaleryl-CoA
Step 1 of 3: isovaleryl-CoA dehydrogenase (EC 1.3.8.4); short-chain acyl-CoA dehydrogenase (EC 1.3.8.1). Genes: LOC100741594 (A0A6P8M008)
  3-methylbutanoyl-CoA + oxidized [electron-transfer flavoprotein] + H(+) = 3-methylbut-2-enoyl-CoA + reduced [electron-transfer flavoprotein] [RHEA:12276]
  hexanoyl-CoA + oxidized [electron-transfer flavoprotein] + H(+) = (2E)-hexenoyl-CoA + reduced [electron-transfer flavoprotein] [RHEA:43464]
  butanoyl-CoA + oxidized [electron-transfer flavoprotein] + H(+) = (2E)-butenoyl-CoA + reduced [electron-transfer flavoprotein] [RHEA:24004]
  pentanoyl-CoA + oxidized [electron-transfer flavoprotein] + H(+) = (2E)-pentenoyl-CoA + reduced [electron-transfer flavoprotein] [RHEA:43456]
Step 2 of 3: methylcrotonoyl-CoA carboxylase (EC 6.4.1.4). Genes: LOC100749270 (A0A6P3E3Q3)
  3-methylbut-2-enoyl-CoA + hydrogencarbonate + ATP = 3-methyl-(2E)-glutaconyl-CoA + ADP + phosphate + H(+) [RHEA:13589]
